Pathway: Intestinal immune network for IgA production - Aquila chrysaetos chrysaetos (golden eagle)
KEGG pathway achc04672
Organism: Aquila chrysaetos chrysaetos (golden eagle) (Eukaryotes > Animals > Birds > Accipitriformes)
Genes are placed on KEGG's reference pathway by orthology. The organism may not use every step.
Class: Organismal Systems > Immune system

## Interactions and regulation (reference wiring, genes placed by orthology)
- CD86/115343538 [CD80] activates CD28 by binding.
- 115338200 [MHC2] group (115338200 [MHC2], 115338201 [MHC2], 115338202 [MHC2], 115338203 [MHC2], 115338204 [MHC2], 115338205 [MHC2], 115338208 [MHC2], 115338209 [MHC2]) activates 121233138 [TRAV] by binding.
- TNFSF13B activates TNFRSF13B, TNFRSF17 and TNFRSF13C by binding.
- MADCAM1 binds ITGA4/ITGB7.
- CXCL12 binds CXCR4.
- CCL28 binds CCR10.
- CD40LG activates CD40 by binding.
- ICOSLG activates 115343399 [ICOS] by binding.
- IL15 binds IL15RA.

## Genes
- 115343538: T-lymphocyte activation antigen CD80-like [K05412]
- CD86 (115344132): T-lymphocyte activation antigen CD86 isoform X1 [K05413]
- 115338200: class II histocompatibility antigen, B-L beta chain-like [K06752]
- 115338201: class II histocompatibility antigen, B-L beta chain-like [K06752]
- 115338202: class II histocompatibility antigen, B-L beta chain-like [K06752]
- 115338203: HLA class II histocompatibility antigen, DR alpha chain-like [K06752]
- 115338204: HLA class II histocompatibility antigen, DR alpha chain-like [K06752]
- 115338205: HLA class II histocompatibility antigen, DR alpha chain-like [K06752]
- 115338208: HLA class II histocompatibility antigen, DM beta chain isoform X1 [K06752]
- 115338209: class II histocompatibility antigen, M alpha chain isoform X1 [K06752]
- CD28 (115343361): T-cell-specific surface glycoprotein CD28 [K06470]
- 121233138: uncharacterized protein LOC121233138 [K10784]
- IL4 (115334326): interleukin-4 [K05430]
- 115334468: interleukin-5-like [K05428]
- IL6 (115339802): LOW QUALITY PROTEIN: interleukin-6 [K05405]
- IL10 (115335475): interleukin-10 [K05443]
- TNFSF13B (115350597): tumor necrosis factor ligand superfamily member 13B isoform X1 [K05476]
- TNFRSF13B (115335694): tumor necrosis factor receptor superfamily member 13B [K05150]
- TNFRSF17 (115335950): tumor necrosis factor receptor superfamily member 17 isoform X1 [K05153]
- TNFRSF13C (115352701): tumor necrosis factor receptor superfamily member 13C isoform X2 [K05151]
- AICDA (115352641): single-stranded DNA cytosine deaminase [K10989; EC 3.5.4.38]
- CD40 (115338768): tumor necrosis factor receptor superfamily member 5 isoform X1 [K03160]
- CD40LG (115333939): CD40 ligand isoform X1 [K03161]
- 115343399: inducible T-cell costimulator-like isoform X1 [K06713]
- ICOSLG (115344048): ICOS ligand [K06710]
- CCR9 (115339556): C-C chemokine receptor type 9 [K04184]
- ITGA4 (115342518): integrin alpha-4 [K06483]
- ITGB7 (115351399): integrin beta-7 [K06590]
- CXCL12 (115348274): stromal cell-derived factor 1 isoform X1 [K10031]
- CXCR4 (115342992): C-X-C chemokine receptor type 4 [K04189]
- CCL28 (115337346): C-C motif chemokine 28 isoform X1 [K05513]
- CCR10 (115344623): C-C chemokine receptor type 10 [K04185]
- MADCAM1 (115349116): mucosal addressin cell adhesion molecule 1 isoform X1 [K06779]
- MAP3K14 (115344910): mitogen-activated protein kinase kinase kinase 14 [K04466; EC 2.7.11.25]
- IL15 (115343134): interleukin-15 isoform X1 [K05433]
- IL15RA (115341457): interleukin-15 receptor subunit alpha isoform X1 [K05074]
- 115335236: polymeric immunoglobulin receptor isoform X1 [K13073]
